Isoprenoid biosynthesis in Limnospira indica PCC 8005

Genome GCF_000973065.1 (Cyanobacteriota); 10 of 18 orthologous groups present.

- GlpA, Glycerol-3-phosphate dehydrogenase (COG0578; EC 1.1.5.3): XZ46_RS12120 (WP_008050755.1, 564 aa)
- GpsA, Glycerol-3-phosphate dehydrogenase (COG0240; EC 1.1.1.94): XZ46_RS12115 (WP_006625705.1, 316 aa)
- GldA, Glycerol dehydrogenase (COG0371; EC 1.1.1.6): XZ46_RS08955 (WP_006620363.1, 382 aa)
- LldD, Isopentenyl-diphosphate delta-isomerase (COG1304; EC 5.3.3.2): XZ46_RS10700 (WP_035760216.1, 387 aa), XZ46_RS23785 (WP_006623539.1, 343 aa)
- Dxr, 1-deoxy-D-xylulose 5-phosphate reductoisomerase (COG0743; EC 1.1.1.267): XZ46_RS19455 (WP_006624138.1, 396 aa)
- IspA, Geranylgeranyl pyrophosphate synthase (COG0142; EC 2.5.1.10): XZ46_RS09420 (WP_006626248.1, 316 aa), XZ46_RS11490 (WP_006625848.1, 323 aa), XZ46_RS23130 (WP_228116405.1, 516 aa)
- IspD, 2-C-methyl-D-erythritol 4-phosphate cytidylyltransferase (COG1211; EC 2.7.7.60): XZ46_RS14610 (WP_008051499.1, 228 aa)
- IspE, 4-diphosphocytidyl-2-C-methyl-D-erythritol 2-phosphate synthase (COG1947; EC 2.7.1.148): XZ46_RS04960 (WP_006621241.1, 315 aa)
- IspG, 4-hydroxy-3-methylbut-2-enyl diphosphate synthase IspG/GcpE (COG0821; EC 1.17.7.1;EC 1.17.7.3): XZ46_RS24545 (WP_006623121.1, 405 aa)
- IspH, 4-Hydroxy-3-methylbut-2-enyl diphosphate reductase IspH (COG0761; EC 1.17.7.4): XZ46_RS10330 (WP_008050315.1, 402 aa)
Not found in this genome: DAK1 (COG2376), PksG (COG3425), HMG1 (COG1257), ERG12 (COG1577), ERG8 (COG3890), MVD1 (COG3407), Idi (COG1443), IspF (COG0245)
